IMP biosynthesis via de novo pathway in [Clostridium] symbiosum WAL-14163

Class: Purine metabolism. Proteins placed by automatic annotation (unreviewed entries).

Sub-pathway: N(1)-(5-phospho-D-ribosyl)glycinamide from 5-phospho-alpha-D-ribose 1-diphosphate
Step 1 of 2: amidophosphoribosyltransferase (EC 2.4.2.14). Genes: HMPREF9474_01012 (E7GJB9), purF (HMPREF9474_01868, E7GLS3)
  5-phospho-beta-D-ribosylamine + L-glutamate + diphosphate = 5-phospho-alpha-D-ribose 1-diphosphate + L-glutamine + H2O [RHEA:14905]
Step 2 of 2: phosphoribosylamine--glycine ligase (EC 6.3.4.13). Genes: purD (HMPREF9474_04505, E7GUB0)
  5-phospho-beta-D-ribosylamine + glycine + ATP = N(1)-(5-phospho-beta-D-ribosyl)glycinamide + ADP + phosphate + H(+) [RHEA:17453]

Sub-pathway: N(2)-formyl-N(1)-(5-phospho-D-ribosyl)glycinamide from N(1)-(5-phospho-D-ribosyl)glycinamide (10-formyl THF route)
Step 1 of 1: phosphoribosylglycinamide formyltransferase 1 (EC 2.1.2.2). Genes: purN (HMPREF9474_04504, E7GUA9)
  N(1)-(5-phospho-beta-D-ribosyl)glycinamide + (6R)-10-formyltetrahydrofolate = N(2)-formyl-N(1)-(5-phospho-beta-D-ribosyl)glycinamide + (6S)-5,6,7,8-tetrahydrofolate + H(+) [RHEA:15053]

Sub-pathway: 5-amino-1-(5-phospho-D-ribosyl)imidazole from N(2)-formyl-N(1)-(5-phospho-D-ribosyl)glycinamide
Step 2 of 2: phosphoribosylformylglycinamidine cyclo-ligase (EC 6.3.3.1). Genes: purM (HMPREF9474_04503, E7GUA8)
  2-formamido-N(1)-(5-O-phospho-beta-D-ribosyl)acetamidine + ATP = 5-amino-1-(5-phospho-beta-D-ribosyl)imidazole + ADP + phosphate + H(+) [RHEA:23032]

Sub-pathway: 5-amino-1-(5-phospho-D-ribosyl)imidazole-4-carboxylate from 5-amino-1-(5-phospho-D-ribosyl)imidazole (N5-CAIR route)
Step 2 of 2: 5-(carboxyamino)imidazole ribonucleotide mutase (EC 5.4.99.18). Genes: purE (HMPREF9474_04502, E7GUA7)
  5-carboxyamino-1-(5-phospho-D-ribosyl)imidazole + H(+) = 5-amino-1-(5-phospho-D-ribosyl)imidazole-4-carboxylate [RHEA:13193]

Sub-pathway: 5-amino-1-(5-phospho-D-ribosyl)imidazole-4-carboxamide from 5-amino-1-(5-phospho-D-ribosyl)imidazole-4-carboxylate
Step 1 of 2: phosphoribosylaminoimidazolesuccinocarboxamide synthase (EC 6.3.2.6). Genes: purC (HMPREF9474_04146, E7GTA1)
  5-amino-1-(5-phospho-D-ribosyl)imidazole-4-carboxylate + L-aspartate + ATP = (2S)-2-[5-amino-1-(5-phospho-beta-D-ribosyl)imidazole-4-carboxamido]succinate + ADP + phosphate + 2 H(+) [RHEA:22628]
Step 2 of 2: adenylosuccinate lyase (EC 4.3.2.2). Genes: HMPREF9474_04147 (E7GTA2)
  (2S)-2-[5-amino-1-(5-phospho-beta-D-ribosyl)imidazole-4-carboxamido]succinate = 5-amino-1-(5-phospho-beta-D-ribosyl)imidazole-4-carboxamide + fumarate [RHEA:23920]
  N(6)-(1,2-dicarboxyethyl)-AMP = fumarate + AMP [RHEA:16853]
